Protein biosynthesis > organelle machinery > mitochondrial ribosome > mitochondrial ribosome-associated proteins > ribosome biogenesis GTPase (SIN2)
Setaria italica, MapMan bin assignment (PLAZA 5.0)

Identifier: 17.7.1.3.3
Parent bin: Protein biosynthesis > organelle machinery > mitochondrial ribosome > mitochondrial ribosome-associated proteins

Genes assigned to this bin (1):
- Seita.8G113000
